Aspartate biosynthesis I

Organism: Manihot esculenta
Source: Plant Reactome R-MES-1119281; GO: L-aspartate biosynthetic process (GO:0006532)

Inferred computationally, by protein orthology, from the curated rice pathway; names of forms and residue numbers follow that pathway's proteins.

Parent pathway: Amino acid biosynthesis

Steps:

Reaction 1: Aspartate aminotransferase
Equation: L-Glu + OA => L-Asp + 2OG
Takes place in: cytosol
Catalysed by: aspartate transaminase, L-aspartate:2-oxoglutarate transaminase activity (EC 2.6.1.1)
Where:
  L-Glu = L-glutamate(1-)
  OA = oxaloacetate(2-)
  L-Asp = L-aspartate(1-)
  2OG = 2-oxoglutarate(2-)
  aspartate transaminase = any of LOC110600771, LOC110604109, Homologues of aspartate aminotransferase (LOC_OS01G55540), LOC110628459
  Homologues of aspartate aminotransferase (LOC_OS01G55540) = any of LOC110612244, LOC110611740
Follows, from another pathway: Asparaginase (in Asparagine degradation I)
Leads on, in another pathway, to: Formation of L-Asn catalyzed by asparagine synthase (in Asparagine biosynthesis)

Members (5): LOC110600771, LOC110604109, LOC110611740, LOC110612244, LOC110628459